Chlorocyclohexane and chlorobenzene degradation - Pseudomonas amygdali
KEGG pathway pamg00361
Organism: Pseudomonas amygdali (Prokaryotes > Bacteria > other Gammaproteobacteria > Pseudomonas)
Projected from a reference pathway through KEGG orthologs, so not all of it need apply to this organism.
Class: Metabolism > Xenobiotics biodegradation and metabolism

[Reactions]
2,5-Dichloro-carboxymethylenebut-2-en-4-olide => 2,5-Dichloro-4-oxohex-2-enedioate. 2,5-Dichloro-carboxymethylenebut-2-en-4-olide + H2O <=> 2,5-Dichloro-4-oxohex-2-enedioate (R06835, EC 3.1.1.45). Catalysed by carboxymethylenebutenolidase: BKM19_019810, BKM19_015695.
Chloroacetic acid => Glycolate. Chloroacetic acid + H2O <=> Glycolate + Hydrochloric acid (R05287, EC 3.8.1.2). Catalysed by 2-haloacid dehalogenase: BKM19_011240, BKM19_002170.
cis-2-Chloro-4-carboxymethylenebut-2-en-1,4-olide => 2-Chloromaleylacetate. cis-2-Chloro-4-carboxymethylenebut-2-en-1,4-olide + H2O <=> 2-Chloromaleylacetate (R05511, EC 3.1.1.45). Catalysed by carboxymethylenebutenolidase: BKM19_019810, BKM19_015695.
trans-4-Carboxymethylenebut-2-en-4-olide => 2-Maleylacetate. trans-4-Carboxymethylenebut-2-en-4-olide + H2O <=> 2-Maleylacetate (R06838, EC 3.1.1.45). Catalysed by carboxymethylenebutenolidase: BKM19_019810, BKM19_015695.
4-Chlorocatechol => 3-Chloro-cis,cis-muconate. 4-Chlorocatechol + Oxygen <=> 3-Chloro-cis,cis-muconate (R04258, EC 1.13.11.1). Catalysed by catechol 1,2-dioxygenase: catA (BKM19_019750).
cis-4-Carboxymethylenebut-2-en-4-olide => 2-Maleylacetate. cis-4-Carboxymethylenebut-2-en-4-olide + H2O <=> 2-Maleylacetate (R03893, EC 3.1.1.45). Catalysed by carboxymethylenebutenolidase: BKM19_019810, BKM19_015695.
3-Chloro-cis,cis-muconate => Protoanemonin. 3-Chloro-cis,cis-muconate <=> Protoanemonin + Hydrochloric acid + CO2 (R05390, EC 5.5.1.1). Catalysed by muconate cycloisomerase: BKM19_019760.
Protoanemonin => cis-Acetylacrylate. Protoanemonin + H2O <=> cis-Acetylacrylate (R05510, EC 3.1.1.45). Catalysed by carboxymethylenebutenolidase: BKM19_019810, BKM19_015695.
Tetrachlorocatechol => Tetrachloro-cis,cis-muconate. Tetrachlorocatechol + Oxygen <=> Tetrachloro-cis,cis-muconate (R09134, EC 1.13.11.1). Catalysed by catechol 1,2-dioxygenase: catA.
2,3,5-Trichlorodienelactone => 2,3,5-Trichloromaleylacetate. 2,3,5-Trichlorodienelactone + H2O <=> 2,3,5-Trichloromaleylacetate (R09136, EC 3.1.1.45). Catalysed by carboxymethylenebutenolidase: BKM19_019810, BKM19_015695.
